Clusters of the STRING functional association network
Organism: Staphylococcus succinus

Mixed, incl. Response to oxidative stress, and Cell redox homeostasis: BU064_09445, BU064_09455, BU064_09460, BU064_09465, BU064_05450, ypdA, msrA-2, BU064_07155, BU064_07160, BU064_07165, glnA, BU064_02080, BU064_02085, hflX, BU064_02095, trxA, BU064_11520, BU064_11930, BU064_11935, BU064_11945, BU064_11950, trxB, nrdF, BU064_00620, nrdI, ahpC, BU064_02320, msrA-3, ggt, BU064_08300, BU064_13160
Mixed, incl. Response to oxidative stress, and Cell redox homeostasis: BU064_05450, ypdA, msrA-2, glnA, BU064_02080, BU064_02085, hflX, BU064_02095, trxA, BU064_11520, BU064_11930, BU064_11935, BU064_11945, BU064_11950, trxB, nrdF, BU064_00620, nrdI, ahpC, BU064_02320, msrA-3, ggt, BU064_08300, BU064_13160
Response to oxidative stress, and Thioredoxin: BU064_05450, ypdA, msrA-2, trxA, BU064_11930, BU064_11935, BU064_11945, BU064_11950, trxB, ahpC, BU064_02320, msrA-3, BU064_13160
Mixed, incl. Thioredoxin, and Peptide methionine sulfoxide reductase: BU064_05450, msrA-2, BU064_11930, BU064_11935, BU064_11945, BU064_11950, msrA-3
Response to reactive oxygen species, and Antioxidant: ypdA, trxA, trxB, ahpC, BU064_02320
Mixed, incl. Glutathione metabolism, and Ammonia ligase activity: glnA, BU064_02080, BU064_02085, hflX, BU064_02095, ggt, BU064_08300
Mixed, incl. Vitamin biosynthetic process, and Nitroreductase family: panD, BU064_11390, BU064_11385, ribD, BU064_05565, ribBA, ribH, birA, BU064_02045, tadA, BU064_01200, BU064_01195, BU064_02300, BU064_02305, bioD, bioA, BU064_09290, BU064_09295, BU064_03770, BU064_12360, BU064_12355, BU064_00725, BU064_08330, panB, panC, BU064_08350, BU064_04705, BU064_07785, BU064_09150, bioB, BU064_04105, BU064_04080, BU064_05990, BU064_05995, BU064_06000
Mixed, incl. Vitamin biosynthetic process, and FAD binding: panD, BU064_11390, ribD, BU064_05565, ribBA, ribH, birA, BU064_02045, tadA, BU064_01200, BU064_01195, bioD, bioA, BU064_09290, BU064_09295, BU064_03770, BU064_12360, BU064_12355, BU064_00725, BU064_08330, panB, panC, BU064_08350, BU064_04705, BU064_07785, BU064_09150, bioB, BU064_04105, BU064_04080
Mixed, incl. Biotin metabolic process, and Riboflavin biosynthesis: ribD, BU064_05565, ribBA, ribH, birA, BU064_02045, tadA, BU064_01200, BU064_01195, bioD, bioA, BU064_09290, BU064_09295, BU064_03770, BU064_12360, BU064_12355, BU064_00725, BU064_07785, BU064_09150, bioB
Mixed, incl. Biotin metabolic process, and Riboflavin biosynthesis: ribD, BU064_05565, ribBA, ribH, birA, tadA, BU064_01200, BU064_01195, bioD, bioA, BU064_09290, BU064_09295, BU064_09150, bioB
Mixed, incl. Riboflavin biosynthesis, and MafB19-like deaminase: ribD, BU064_05565, ribBA, ribH, birA, tadA, BU064_09150
Biotin metabolic process: bioD, bioA, BU064_09290, BU064_09295, bioB
Mixed, incl. FAD binding, and Transcriptional regulator PadR-like family: BU064_02045, BU064_03770, BU064_12360, BU064_12355, BU064_00725, BU064_07785
Pantothenate biosynthesis: panD, BU064_08330, panB, panC, BU064_04705
Mixed, incl. Nitroreductase family, and Positive regulation of molecular function: BU064_11385, BU064_02300, BU064_02305, BU064_05990, BU064_05995, BU064_06000
Fatty acid metabolism, and CoA-transferase activity: fabZ, acpS, accD, accA, BU064_09380, BU064_09375, accB, accC, BU064_04560, BU064_02230, BU064_05730, acpP, fabG, fabD, fabI, fabF, fabH, BU064_01235, BU064_01230, GCA_001902315_01561, BU064_02405, BU064_02410, BU064_02415, BU064_03875, BU064_03880, BU064_03885, BU064_03895, GCA_001902315_01801, BU064_05340, GCA_001902315_01883, BU064_11235, GCA_001902315_01893, fabH-2, BU064_01685, GCA_001902315_02006, BU064_00965, BU064_00960, BU064_00920, BU064_13155, BU064_08205, BU064_07470
Fatty acid biosynthesis, and Condensation domain: fabZ, acpS, accD, accA, BU064_09380, BU064_09375, accB, accC, BU064_04560, BU064_02230, BU064_05730, acpP, fabG, fabD, fabI, fabF, fabH, BU064_02405, BU064_02410, BU064_02415, BU064_05340, GCA_001902315_01883, BU064_11235, GCA_001902315_01893, fabH-2, BU064_01685, GCA_001902315_02006, BU064_00965, BU064_00960, BU064_13155, BU064_08205
Fatty acid biosynthesis: fabZ, accD, accA, BU064_09380, BU064_09375, accB, accC, BU064_02230, BU064_05730, fabG, fabD, fabI, fabF, fabH, GCA_001902315_01893, fabH-2, BU064_08205
Fatty acid synthase activity: fabZ, BU064_02230, BU064_05730, fabG, fabD, fabI, fabF, fabH, GCA_001902315_01893, fabH-2
Fatty acid synthase activity: fabG, fabD, fabF, fabH, fabH-2
CoA carboxylase activity: accD, accA, BU064_09380, BU064_09375, accB, accC
Mixed, incl. Condensation domain, and Protein phosphopantetheinylation: acpS, BU064_04560, acpP, BU064_02405, BU064_02410, BU064_02415, BU064_05340, GCA_001902315_01883, BU064_11235, BU064_01685, GCA_001902315_02006, BU064_00965, BU064_00960, BU064_13155
Condensation domain, and Protein phosphopantetheinylation: BU064_02405, BU064_02410, BU064_02415, GCA_001902315_01883, GCA_001902315_02006
KR domain: BU064_04560, BU064_05340, BU064_11235, BU064_00960, BU064_13155
Lipid oxidation, and Ketone body metabolic process: BU064_03875, BU064_03880, BU064_03885, BU064_03895, GCA_001902315_01801, BU064_00920, BU064_07470
Mixed, incl. RNA helicase activity, and Threonine catabolic process: BU064_03305, BU064_03330, BU064_06165, BU064_10100, BU064_01170
Mixed, incl. Sulfate transport, and KR domain: BU064_07515, BU064_05370, GCA_001902315_01891, GCA_001902315_01892, BU064_09645, BU064_09650, BU064_09655, BU064_09660, BU064_13770, BU064_00885, GCA_001902315_02135, BU064_11735, BU064_02000, BU064_01985, BU064_07235, BU064_03110, BU064_06820, BU064_06815, BU064_06810
Mixed, incl. Sulfate transport, and Protein deacylation: BU064_07515, BU064_05370, GCA_001902315_01891, GCA_001902315_01892, BU064_00885, GCA_001902315_02135, BU064_11735, BU064_02000, BU064_01985, BU064_07235, BU064_03110
Sulfate transport, and DNA repair complex: BU064_07515, GCA_001902315_02135, BU064_02000, BU064_01985, BU064_07235, BU064_03110
Mixed, incl. Naphthalene degradation, and Nitrotoluene degradation: BU064_09645, BU064_09650, BU064_09655, BU064_09660, BU064_13770
Mixed, incl. Menaquinone biosynthesis, and Acid phosphatase homologues: menE, menC, BU064_04445, menG, BU064_13975, menB, menH, menD, BU064_10645, menA, BU064_06215, BU064_11870, BU064_03765, BU064_03890, BU064_10750, BU064_06075
Menaquinone biosynthesis, and Polyprenyl synthetase: menE, menC, BU064_04445, menG, BU064_13975, menB, menH, menD, BU064_10645, menA, BU064_06215
Menaquinone biosynthesis, and Chorismate binding enzyme: menB, menH, menD, BU064_10645, BU064_06215
Acid phosphatase homologues, and AMP-binding enzyme: BU064_11870, BU064_03765, BU064_03890, BU064_10750, BU064_06075
Mixed, incl. acyl-CoA hydrolase activity, and Magnesium ion transport: BU064_04015, BU064_03010, BU064_03015, BU064_03020, BU064_03025, lcdH, GCA_001902315_02404, BU064_12610, BU064_12615, corA
acyl-CoA hydrolase activity, and Lysine catabolic process: BU064_04015, BU064_03020, BU064_03025, lcdH, GCA_001902315_02404
Terpenoid backbone biosynthesis, and DNA catabolic process: BU064_09035, nusB, xseA, xseB, BU064_09055, argR, recN, BU064_09070, BU064_03660, mvaD, mvk, BU064_01890, BU064_01885, BU064_01880, fni
ATP synthesis: atpB, atpE, atpF, atpH, atpA, atpG, atpD, atpC
Terpenoid backbone biosynthesis: BU064_03660, mvaD, mvk, BU064_01890, BU064_01885, BU064_01880
Mixed, incl. DNA catabolic process, and NusB family: BU064_09035, nusB, xseA, xseB, argR, recN, BU064_09070
